Protein translocation
Daucus carota, MapMan bin assignment (PLAZA 5.0)

Identifier: 23
Child terms with annotated genes: Protein translocation > chloroplast (66); Protein translocation > mitochondrion (33); Protein translocation > endoplasmic reticulum (25); Protein translocation > peroxisome (18); Protein translocation > nucleus (84); Protein translocation > plasmodesmata intercellular trafficking (2)

Protein translocation > chloroplast (66):
- DCAR_005948
- DCAR_014343
- DCAR_021439
- DCAR_013723
- DCAR_009903
- DCAR_031999
- DCAR_030186
- DCAR_025597
- DCAR_020740
- DCAR_022090
- DCAR_002385
- DCAR_032170
- DCAR_002937
- DCAR_009465
- DCAR_006653
- DCAR_008377
- DCAR_003202
- DCAR_002815
- DCAR_025116
- DCAR_004625
- DCAR_031660
- DCAR_016308
- DCAR_007432
- DCAR_012163
- DCAR_016307
- DCAR_005803
- DCAR_012471
- DCAR_010295
- DCAR_017773
- DCAR_016565
- DCAR_029251
- DCAR_018674
- DCAR_004401
- DCAR_025516
- DCAR_011743
- DCAR_014392
- DCAR_032544
- DCAR_032547
- DCAR_022775
- DCAR_005716
- DCAR_000622
- DCAR_014505
- DCAR_027074
- DCAR_028861
- DCAR_012771
- DCAR_018900
- DCAR_009267
- DCAR_031174
- DCAR_009379
- DCAR_024878
- DCAR_029319
- DCAR_026283
- DCAR_025148
- DCAR_006261
- DCAR_001540
- DCAR_032529
- DCAR_003191
- DCAR_025553
- DCAR_029252
- DCAR_007276
- DCAR_001821
- DCAR_004584
- DCAR_002820
- DCAR_026053
- DCAR_026344
- DCAR_007029

Protein translocation > mitochondrion (33):
- DCAR_000567
- DCAR_001731
- DCAR_002611
- DCAR_005044
- DCAR_005689
- DCAR_005918
- DCAR_006617
- DCAR_007006
- DCAR_009197
- DCAR_011318
- DCAR_011834
- DCAR_013558
- DCAR_014965
- DCAR_015101
- DCAR_015280
- DCAR_016133
- DCAR_016362
- DCAR_017731
- DCAR_018221
- DCAR_018597
- DCAR_019792
- DCAR_019823
- DCAR_022083
- DCAR_024813
- DCAR_025031
- DCAR_025077
- DCAR_027702
- DCAR_027925
- DCAR_030095
- DCAR_030352
- DCAR_031179
- DCAR_031201
- DCAR_031997

Protein translocation > endoplasmic reticulum (25):
- DCAR_006900
- DCAR_016350
- DCAR_012520
- DCAR_012257
- DCAR_003034
- DCAR_008897
- DCAR_008580
- DCAR_001175
- DCAR_021625
- DCAR_021624
- DCAR_023872
- DCAR_027976
- DCAR_025520
- DCAR_027975
- DCAR_006464
- DCAR_015549
- DCAR_010112
- DCAR_006510
- DCAR_020274
- DCAR_015104
- DCAR_030049
- DCAR_005149
- DCAR_028114
- DCAR_014089
- DCAR_028096

Protein translocation > peroxisome (18):
DCAR_002621, DCAR_002802, DCAR_002804, DCAR_003715, DCAR_006831, DCAR_006900, DCAR_007943, DCAR_008491, DCAR_009047, DCAR_011382, DCAR_012959, DCAR_014363, DCAR_016814, DCAR_019211, DCAR_019936, DCAR_023087, DCAR_026132, DCAR_026336

Protein translocation > nucleus (84):
DCAR_001345, DCAR_020632, DCAR_003836, DCAR_020177, DCAR_014549, DCAR_001799, DCAR_031353, DCAR_019970, DCAR_022275, DCAR_002652, DCAR_026423, DCAR_020178, DCAR_009683, DCAR_022960, DCAR_005883, DCAR_012475, DCAR_022673, DCAR_002539, DCAR_004995, DCAR_002733, DCAR_025310, DCAR_013704, DCAR_026310, DCAR_030308, DCAR_031886,
DCAR_011320, DCAR_018987, DCAR_001344, DCAR_028848, DCAR_004468, DCAR_016196, DCAR_020091, DCAR_010217, DCAR_022780, DCAR_015390, DCAR_018683, DCAR_024675, DCAR_003049, DCAR_001823, DCAR_021432, DCAR_024677, DCAR_009283, DCAR_031273, DCAR_010590, DCAR_021842, DCAR_011807, DCAR_024006, DCAR_000250, DCAR_027714, DCAR_010545,
DCAR_003048, DCAR_014256, DCAR_020506, DCAR_008665, DCAR_013522, DCAR_024091, DCAR_008144, DCAR_031192, DCAR_000957, DCAR_012360, DCAR_000979, DCAR_026823, DCAR_008147, DCAR_017818, DCAR_001439, DCAR_005776, DCAR_029367, DCAR_004204, DCAR_002868, DCAR_023771, DCAR_019708, DCAR_023709, DCAR_009264, DCAR_026455, DCAR_026415,
DCAR_001982, DCAR_007361, DCAR_024673, DCAR_025582, DCAR_007329, DCAR_023329, DCAR_003267, DCAR_008133, DCAR_020404

Protein translocation > plasmodesmata intercellular trafficking (2):
- DCAR_010175
- DCAR_023994
